Phenylacetate degradation in Metabacillus lacus

Class: Aromatic compound metabolism. Proteins placed by automatic annotation (unreviewed entries).

Member: phenylacetate--CoA ligase (EC 6.2.1.30). Genes: GJU40_06685 (A0A7X2IYB8)
  2-phenylacetate + ATP + CoA = phenylacetyl-CoA + AMP + diphosphate [RHEA:20956]
